# Ascorbate and aldarate metabolism - Leucobacter aridicollis
KEGG pathway lari00053
Organism: Leucobacter aridicollis (Prokaryotes > Bacteria > Actinomycetota > Leucobacter)
Projected from a reference pathway through KEGG orthologs, so not all of it need apply to this organism.
Class: Metabolism > Carbohydrate metabolism

Reactions:
UDP-glucose => UDP-glucuronate. UDP-glucose + H2O + 2 NAD+ <=> UDP-glucuronate + 2 NADH + 2 H+ (R00286, EC 1.1.1.22). Catalysed by UDPglucose 6-dehydrogenase: KI794_01875.
L-Galactose => L-Galactono-1,4-lactone. L-Galactose + NAD+ <=> L-Galactono-1,4-lactone + NADH + H+ (R07675, EC 1.1.1.122). Catalysed by D-threo-aldose 1-dehydrogenase: KI794_05280, KI794_15415.
D-Glucuronolactone <=> D-Glucarate. D-Glucuronolactone + NAD+ + 2 H2O <=> D-Glucarate + NADH + H+ (R02957, EC 1.2.1.3). Catalysed by aldehyde dehydrogenase (NAD+): KI794_02590.
2,5-Dioxopentanoate <=> 2-Oxoglutarate. 2,5-Dioxopentanoate + NADP+ + H2O <=> 2-Oxoglutarate + NADPH + H+ (R00264, EC 1.2.1.3). Catalysed by aldehyde dehydrogenase (NAD+): KI794_02590.
